Tetrahydrofolate interconversion in Pseudomonas reidholzensis

Class: One-carbon metabolism. Proteins placed by automatic annotation (unreviewed entries).

Member: glycine hydroxymethyltransferase (EC 2.1.2.1). Genes: glyA1 (CCOS865_00477, A0A383RNB5), glyA2 (CCOS865_04916, A0A383S1N8)
  (6R)-5,10-methylene-5,6,7,8-tetrahydrofolate + glycine + H2O = (6S)-5,6,7,8-tetrahydrofolate + L-serine [RHEA:15481]
Member: methylenetetrahydrofolate reductase (NADH) (EC 1.5.1.54); methylenetetrahydrofolate reductase [NAD(P)H] (EC 1.5.1.20). Genes: metF (CCOS865_05192, A0A383S2P7)
  (6S)-5-methyl-5,6,7,8-tetrahydrofolate + NAD(+) = (6R)-5,10-methylene-5,6,7,8-tetrahydrofolate + NADH + H(+) [RHEA:19821]
Member: methenyltetrahydrofolate cyclohydrolase (EC 3.5.4.9); methylenetetrahydrofolate dehydrogenase (NADP(+)) (EC 1.5.1.5). Genes: folD (CCOS865_01909, A0A383RRZ5), folD2 (CCOS865_02380, A0A383RTW8)
  (6R)-5,10-methenyltetrahydrofolate + H2O = (6R)-10-formyltetrahydrofolate + H(+) [RHEA:23700]
  (6R)-5,10-methylene-5,6,7,8-tetrahydrofolate + NADP(+) = (6R)-5,10-methenyltetrahydrofolate + NADPH [RHEA:22812]
Other members. Genes: CCOS865_00929 (A0A383RNP3)
